Ethanolamine degradation in Streptococcus sanguinis SK36

Class: Amine and polyamine degradation. Proteins placed by automatic annotation (unreviewed entries).

Member: ethanolamine ammonia-lyase (EC 4.3.1.7). Genes: eutB (SSA_0519, A3CLB1), eutC (SSA_0520, A3CLB2)
  ethanolamine = acetaldehyde + NH4(+) [RHEA:15313]
